Organism: Homo sapiens

Components:
1. KIT (Mast/stem cell growth factor receptor Kit, UniProt P10721)
2. ZNF268 (Zinc finger protein 268, UniProt Q14587)
3. MOSPD1 (Motile sperm domain-containing protein 1, UniProt Q9UJG1)
4. EDAR (Tumor necrosis factor receptor superfamily member EDAR, UniProt Q9UNE0)

hu.MAP: huMAP3_05747.1
Evidence: machine learning method evidence used in automatic assertion (ECO:0008004)

Complex: Predicted complex EDAR-KIT-MOSPD1-ZNF268
Complex Portal accession: CPX-13964